Path2Models BMID000000142009: Lysine degradation
Organism: Aeropyrum pernix (strain ATCC 700893 / DSM 11879 / JCM 9820 / NBRC 100138 / K1)
5 reactions and 13 genes.
The model assigns no subsystems; reactions are grouped by the KEGG pathway of their KEGG reaction, so a group may be only a fragment of its pathway. Arrows are two-way because the pipeline did not curate directions.

1. Acetyl-CoA:acetyl-CoA C-acetyltransferase (MNXR341_i), EC 2.3.1.16, 2.3.1.9
   CoA + acetoacetyl-CoA(4-) <=> 2 acetyl-CoA(4-)  (intracellular)
   Genes: APE_0929_1 or APE_RS07075 or APE_2382_1 or APE_RS08010
   KEGG R00238

2. R04313 (MNXR59624_i), EC 3.4.-.-
   2 H2O + Protein N6,N6,N6-trimethyl-L-lysine <=> N(6),N(6),N(6)-trimethyl-L-lysine + 2 protein polypeptide chain  (intracellular)
   Genes: APE_0212_1
   KEGG R04313

3. (S)-3-Hydroxybutanoyl-CoA hydro-lyase (MNXR1863_i), EC 4.2.1.-, 4.2.1.116, 4.2.1.17, 4.2.1.55
   H2O + crotonoyl-CoA(4-) <=> (S)-3-hydroxybutanoyl-CoA(4-)  (intracellular)
   Genes: APE_1484_1 or MetaCyc_GJD6_33_MONOMER or MetaCyc_GJD6_439_MONOMER
   KEGG R03026

4. (S)-3-Hydroxybutanoyl-CoA:NAD+ oxidoreductase (MNXR2899_i), EC 1.1.1.157, 1.1.1.211, 1.1.1.35
   H(+) + NADH(2-) + acetoacetyl-CoA(4-) <=> (S)-3-hydroxybutanoyl-CoA(4-) + NAD(+)  (intracellular)
   Genes: APE_1484_1
   KEGG R01975

5. Butanoyl-CoA:(acceptor) 2,3-oxidoreductase (MNXR410_i), EC 1.3.1.44, 1.3.8.1, 1.3.99.2
   H(+) + NADH(2-) + crotonoyl-CoA(4-) <=> butanoyl-CoA + NAD(+)  (intracellular)
   Genes: APE_0385_1 or APE_RS02695 or APE_1681_1 or APE_2158_1 or APE_RS07920
   KEGG R01171

Genes: APE_0929_1, APE_RS07075, APE_2382_1, APE_RS08010, APE_0212_1, APE_1484_1, MetaCyc_GJD6_33_MONOMER, MetaCyc_GJD6_439_MONOMER, APE_0385_1, APE_RS02695, APE_1681_1, APE_2158_1, APE_RS07920